Subunit: PPIL4
Organism: Homo sapiens

Predicted complexes listed under this subunit:
1. TJP1, DGKH, EIF1AD, PPIL4, MAGIX, HBS1L [hu.MAP2]